Glycogen biosynthesis in Acidisarcina polymorpha

Class: Glycan biosynthesis. Proteins placed by automatic annotation (unreviewed entries).

Member: glucose-1-phosphate adenylyltransferase (EC 2.7.7.27). Genes: glgC (ACPOL_3623, A0A2Z5G1F0)
  alpha-D-glucose 1-phosphate + ATP + H(+) = ADP-alpha-D-glucose + diphosphate [RHEA:12120]
Member: starch synthase (EC 2.4.1.21). Genes: glgA (ACPOL_4979, A0A2Z5G588)
  [(1->4)-alpha-D-glucosyl](n) + ADP-alpha-D-glucose = [(1->4)-alpha-D-glucosyl](n+1) + ADP + H(+) [RHEA:18189]
